superpathway of rosmarinic acid biosynthesis

Organism: Kalanchoe fedtschenkoi
Source: KfedtschenkoiCyc enzyme list, placed on PMN pathways by enzyme name (computationally predicted pathway/genome database)

Steps:
[rosmarinic acid biosynthesis II]
1. 5,6,7,8-tetrahydrobiopterin + L-tyrosine + dioxygen => L-dopa + 4a-hydroxy-L-erythro-5,6,7,8-tetrahydrobiopterin (EC 1.14.16.2; TYROSINE-3-MONOOXYGENASE-RXN)
   no enzyme is linked to this step in the database
2. L-dopa + 2-oxoglutarate <=> 3-(3,4-dihydroxyphenyl)pyruvate + L-glutamate (EC 2.6.1.49; 2.6.1.49-RXN)
   no enzyme is linked to this step in the database
3. 3-(3,4-dihydroxyphenyl)pyruvate + NAD(P)H + H+ => (R)-3-(3,4-dihydroxyphenyl)lactate + NAD(P)+ (EC 1.1.1.237; RXN-7632)
   enzyme: hydroxyphenyllactate dehydrogenase, encoded by Kaladp0863s0024, Kaladp0863s0032, Kaladp0863s0033, Kaladp0863s0034, Kaladp0011s0479
4. (R)-3-(3,4-dihydroxyphenyl)lactate + (E)-caffeoyl-CoA => rosmarinate + coenzyme A (EC 2.3.1.140; RXN-7633)
   no enzyme is linked to this step in the database
[rosmarinic acid biosynthesis I]
5. L-phenylalanine => trans-cinnamate + ammonium (EC 4.3.1.25, 4.3.1.24; PHENYLALANINE-AMMONIA-LYASE-RXN)
   enzyme: phenylalanine ammonia-lyase, encoded by Kaladp0008s0417, Kaladp0515s0125, Kaladp0059s0168, Kaladp0059s0172, Kaladp0002s0083, Kaladp0002s0084, Kaladp0058s0598
6. H+ + trans-cinnamate + dioxygen + NADPH => H2O + NADP+ + 4-coumarate (EC 1.14.13.11; TRANS-CINNAMATE-4-MONOOXYGENASE-RXN)
   enzyme: cinnamate 4-hydroxylase, encoded by Kaladp0053s0652, Kaladp0098s0220, Kaladp0011s0999, Kaladp0059s0014
7. 4-coumarate + coenzyme A + ATP => (E)-4-coumaroyl-CoA + AMP + diphosphate (EC 6.2.1.12; 4-COUMARATE--COA-LIGASE-RXN)
   enzyme: 4-coumarate--CoA ligase, encoded by Kaladp0809s0084, Kaladp0008s0315, Kaladp0538s0001, Kaladp0081s0246, Kaladp0037s0053, Kaladp0002s0076, Kaladp0045s0340, Kaladp0058s0423, Kaladp0048s0466
8. (R+)-3-(4-hydroxyphenyl)lactate + (E)-4-coumaroyl-CoA => 4-coumaroyl-4'-hydroxyphenyllactate + coenzyme A (EC 2.3.1.-; RXN-7626)
   no enzyme is linked to this step in the database
9. 4-coumaroyl-4'-hydroxyphenyllactate + a reduced [NADPH-hemoprotein reductase] + dioxygen => 4-coumaroyl-3',4'-dihydroxyphenyllactate + an oxidized [NADPH-hemoprotein reductase] + H2O (EC 1.14.14.-; RXN-7630)
   no enzyme is linked to this step in the database
10. 4-coumaroyl-3',4'-dihydroxyphenyllactate + a reduced [NADPH-hemoprotein reductase] + dioxygen => rosmarinate + an oxidized [NADPH-hemoprotein reductase] + H2O (EC 1.14.14.-; RXN-7631)
   no enzyme is linked to this step in the database
11. 4-coumaroyl-4'-hydroxyphenyllactate + a reduced [NADPH-hemoprotein reductase] + dioxygen => caffeoyl-4'-hydroxyphenyllactate + an oxidized [NADPH-hemoprotein reductase] + H2O (EC 1.14.14.-; RXN-7628)
   no enzyme is linked to this step in the database
   follows step 8
12. caffeoyl-4'-hydroxyphenyllactate + a reduced [NADPH-hemoprotein reductase] + dioxygen => rosmarinate + an oxidized [NADPH-hemoprotein reductase] + H2O (EC 1.14.14.-; RXN-7629)
   no enzyme is linked to this step in the database
13. L-tyrosine + 2-oxoglutarate <=> 3-(4-hydroxyphenyl)pyruvate + L-glutamate (EC 2.6.1.1, 2.6.1.57, 2.6.1.5, 2.6.1.27; TYROSINE-AMINOTRANSFERASE-RXN)
   enzyme: tyrosine aminotransferase, encoded by Kaladp0008s0729, Kaladp0009s0030, Kaladp0009s0031, Kaladp0043s0305, Kaladp0090s0005, Kaladp0050s0147, Kaladp0039s0071, Kaladp0071s0468, Kaladp0953s0002, Kaladp0092s0119, Kaladp0192s0038, Kaladp0808s0032
14. 3-(4-hydroxyphenyl)pyruvate + NAD(P)H + H+ => (R+)-3-(4-hydroxyphenyl)lactate + NAD(P)+ (EC 1.1.1.237; 1.1.1.222-RXN)
   enzyme: (R+)-3-(4-hydroxyphenyl)lactate:NADP+ oxidoreductase, encoded by Kaladp0863s0024, Kaladp0863s0032, Kaladp0863s0033, Kaladp0863s0034, Kaladp0011s0479

Genes (37): Kaladp0863s0024, Kaladp0863s0032, Kaladp0863s0033, Kaladp0863s0034, Kaladp0011s0479, Kaladp0008s0417, Kaladp0515s0125, Kaladp0059s0168, Kaladp0059s0172, Kaladp0002s0083, Kaladp0002s0084, Kaladp0058s0598, Kaladp0053s0652, Kaladp0098s0220, Kaladp0011s0999, Kaladp0059s0014, Kaladp0809s0084, Kaladp0008s0315, Kaladp0538s0001, Kaladp0081s0246, Kaladp0037s0053, Kaladp0002s0076, Kaladp0045s0340, Kaladp0058s0423, Kaladp0048s0466, Kaladp0008s0729, Kaladp0009s0030, Kaladp0009s0031, Kaladp0043s0305, Kaladp0090s0005, Kaladp0050s0147, Kaladp0039s0071, Kaladp0071s0468, Kaladp0953s0002, Kaladp0092s0119, Kaladp0192s0038, Kaladp0808s0032

Identifier: PWY-5071
Pathway class: Cinnamate Biosynthesis
Sub-pathways: rosmarinic acid biosynthesis II; rosmarinic acid biosynthesis I
Linked pathways: L-tyrosine -> L-tyrosine biosynthesis II
Expected taxonomic range: Tracheophyta
Expected taxonomic range: Tracheophyta
References: PMID 12482446, 12721853, 11943155, 5484678, 15284489, 16133208, 7948897

Summary (from the reference record of this pathway):
General background: This superpathway illustrates the metabolic steps of the rosmarinic acid biosynthesis. Rosmarinic acid (RA) is an ester of caffeic acid and 3,4-dihydrophenyllactic acid and is widely spread in species of the Lamiaceae and Boraginaceae [PMID 12482446] but also occurs in lower plants such as ferns and hornworts [PMID 12721853]. Beside rosmarinic acid its 3'-O-β-glucoside (rosmarinic acid 3'-O-β-glucoside) has been identified in the hornwort Anthoceros agrestis [PMID 16133208] accumulating up to 1% of the cell dry weight. Other rosmarinic acid derivatives of biological importance are lithospermic acid, a conjugate of rosmarinic acid and caffeic acid, and lithospermic acid B a dimer of rosmarinic acid [PMID 12482446]. The biosynthesis of rosmarinic acid has been extensively studied for two reasons. Rosmarinic acid has been shown to be a useful compound with regard to medicine virtue and as food additive. In addition, RA is considered as a preformed, constitutively accumulated compound involved in the defense against microbes. The other reason was the challenge to unravel the interesting biosynthesis consisting of two parallel biosynthetic pathways that have to be regulated in a coordinated manner [PMID 11943155]. About the pathway: RA biosynthesis has been first investigated in Mentha arvense and Mentha piperita [PMID 5484678] confirming the involvement of two parallel pathways for the making of rosmarinic acid. The metabolic origin for the formation of the two crucial compounds coumaroyl-CoA and 4-hydroxyphenyllactate was identified as L-phenylalanine and L-tyrosine, respectively. The most experimental support for the RA biosynthesis has been obtained from species of the Lamiaceae family (Coleus blumei, Anchusa officinalis) elucidating the detailed enzymatic steps resulting in the formation of RA (rosmarinic acid biosynthesis I) [PMID 12482446]. Coumaroyl-CoA is one of the essential components being used for the assembly of rosmarinic acid. It is derived from L-phenylalanine in three well characterized enzymatic steps in plants catalyzed by L-phenylalanine-ammonia-lyase (PAL), cinnamic acid 4-hydroxylase (C4H) and 4-coumaric acid-CoA ligase (4CL) (compare phenylpropanoid biosynthesis, initial reactions). The other metabolic branch contributing to the biosynthesis of RA originates from L-tyrosine resulting in the formation of 4-hydroxyphenyllactate (4HPL). The two moieties of the parallel pathways are connected by rosmarinic acid synthase (RAS) catalyzing a transesterification reaction. The RAS accepted caffeoyl-CoA and 3,4-dihydroxyphenyllactic acid (DHPL) resulting in the formation of rosmarinic acid. It should be noted that only the R(+)-stereoisomer of 3,4-dihydroxyphenyllactic acid is accepted by the RAS. On the other side 4-coumaroyl-CoA and either DHPL or its monohydroxylated isomer, 4-hydroxyphenyllactic acid (pHPL) was converted to their corresponding coumaroyl-hydroxyphenyllactates. The enzymatic capability of RAS and the precedent enzyme hydroxypuruvate reductase [PMID 15284489] to accept different substrates (mono- or dihydroxylated forms of phenyllactates/phenylacetates) prompted the proposition for a potential second biosynthetic route for RA (rosmarinic acid biosynthesis II). The enzyme catalyzing the entry step into this potential pathway is tyrosine hydroxylase (EC 1.14.16.2) and has been purified from Portulaca grandiflora. The formation of L-3,4-dihydroxyphenylalanine (DOPA) can also be accomplished by the action of polyphenol oxidases (EC 1.10.3.1) (e.g. [PMID 7948897]). It is not known precisely at what stage or order in the rosmarinic acid biosynthesis the two hydroxygroups in the 3- and 3'-position of the phenolic rings of 4-coumaroyl-4'-hydroxyphenyllactate are introduced. These two last steps are catalyzed by two separate cytochrome P450 dependent monooxygenases introducing hydroxyl groups to the 3- and 3'-position of 4-coumaroyl-4'-hydroxyphenyllactate [PMID 11943155]. Whereas the 3-hydroxylation of this hydroxycinnamic acid ester has been established the 3'-hydroxylation has yet to be fully characterized.
